Organism: Xiphophorus couchianus. Proteins placed by automatic annotation (unreviewed entries).

Other members. Genes: ENSXCOG00000003195.1 (A0A3B5L8F2), UBA3 (A0A3B5M8Q3), ENSXCOG00000017186.1 (A0A3B5MHA7)

Pathway: protein neddylation (protein modification) in Xiphophorus couchianus.
